One subsystem of Gut microbiome atlas model msp_1850, a genome-scale metabolic model of unclassified Ruminococcaceae (metagenomic species pangenome msp_1850): 12 reactions.
The model file names no subsystems; reactions are grouped by the subsystem or pathway that their identifiers have in BiGG, VMH, KEGG or MetaCyc, so a group may be only a fragment of its pathway.

- D-Glucosamine1-phosphate <-> D-Glucosamine phosphate in the cytosol. D-Glucosamine 1-phosphate 1,6-phosphomutase (EC 5.4.2.10, 5.4.2.2), no gene assigned.
- CTP + NeuNGc -> PPi + CMP-NeuNGc in the cytosol. CTP:N-acylneuraminate cytidylyltransferase (EC 2.7.7.43), no gene assigned.
- Acetyl-CoA + D-Glucosamine1-phosphate -> CoA + H+ + N-Acetyl-D-glucosamine1-phosphate in the cytosol. Acetyl-CoA:D-glucosamine-1-phosphate N-acetyltransferase (EC 2.3.1.157, 2.3.1.4), no gene assigned.
- UTP + N-Acetyl-D-glucosamine1-phosphate <-> PPi + UDP-N-acetylglucosamine in the cytosol. UTP:N-acetyl-alpha-D-glucosamine-1-phosphate uridylyltransferase (EC 2.7.7.23), no gene assigned.
- H2O + UDP-N-acetylglucosamine -> UDP + N-Acetyl-D-mannosamine in the cytosol. UDP-N-acetyl-D-glucosamine 2-epimerase (EC 5.1.3.14), no gene assigned.
- H2O + Phosphoenolpyruvate + N-Acetyl-D-mannosamine -> Phosphate + H+ + Neu5Ac in the cytosol. N-Acetylneuraminate pyruvate-lyase (pyruvate-phosphorylating) (EC 2.5.1.56, 4.1.3.19), no gene assigned.
- CTP + Neu5Ac -> PPi + CMP-N-acetylneuraminate in the cytosol. CTP:N-acylneuraminate cytidylyltransferase (EC 2.7.7.43), no gene assigned.
- ATP + N-Acetyl-D-mannosamine -> ADP + N-Acetylmannosamine 6-phosphate in the cytosol. ATP:N-acyl-D-mannosamine 6-phosphotransferase (EC 2.7.1.60), no gene assigned.
- H2O + Phosphoenolpyruvate + N-Acetylmannosamine 6-phosphate -> Phosphate + H+ + N-Acetylneuraminate 9-phosphate in the cytosol. N-Acetylneuraminate 9-phosphate pyruvate-lyase (EC 2.5.1.56, 2.5.1.57), no gene assigned.
- UDP-N-acetylglucosamine + Phosphoenolpyruvate <-> Phosphate + H+ + UDP-N-acetylglucosamine enolpyruvate in the cytosol. Phosphoenolpyruvate:UDP-N-acetyl-D-glucosamine (EC 2.5.1.7), no gene assigned.
- NADH + H+ + UDP-N-acetylglucosamine enolpyruvate -> NAD + UDP-MurNAc in the cytosol. UDP-N-acetylmuramate:NADP+ oxidoreductase (EC 1.1.1.158), no gene assigned.
- NADPH + H+ + UDP-N-acetylglucosamine enolpyruvate -> NADP + UDP-MurNAc in the cytosol. UDP-N-acetylmuramate:NADP+ oxidoreductase (EC 1.1.1.158), no gene assigned.

Subsystem: Amino sugar and nucleotide sugar metabolism